One subsystem of EMBL GEMs Wenyingzhuangia marina DSM 100572, a genome-scale metabolic model of Wenyingzhuangia marina DSM 100572: 4 reactions and 7 genes.
The model file names no subsystems; reactions are grouped by the subsystem or pathway that their identifiers have in BiGG, VMH, KEGG or MetaCyc, so a group may be only a fragment of its pathway.

- Flavin adenine dinucleotide oxidized + Glycerol 3-phosphate -> Dihydroxyacetone phosphate + Flavin adenine dinucleotide reduced in the cytosol. Glycerol-3-phosphate dehydrogenase (FAD) (EC 1.1.99.5), encoded by WP_073119722.1.
- Myo-Inositol + Nicotinamide adenine dinucleotide -> H+ + Nicotinamide adenine dinucleotide - reduced + 2-Inosose in the cytosol. Inositol 2-dehydrogenase (EC 1.1.1.18), encoded by WP_073119366.1.
- Acetoacetate + Succinyl-CoA -> Acetoacetyl-CoA + Succinate in the cytosol. 3-oxoacid CoA-transferase (Succinyl-CoA: acetoacetate) (EC 2.8.3.5), encoded by WP_073122592.1 or WP_073122594.1 or (WP_073122592.1 and WP_073122594.1).
- Menaquinone 8 [cytosol] + Succinate [cytosol] + 2 H+ [periplasm] -> Fumarate [cytosol] + 2 H+ [cytosol] + Menaquinol 8 [cytosol]. Fumarate reductase / succinate dehydrogenase (irreversible) (periplasmic, membrane potential dissipating), encoded by WP_073118053.1 and WP_073118054.1 and WP_073118055.1.

Genes: WP_073118053.1, WP_073118054.1, WP_073118055.1, WP_073119722.1, WP_073119366.1, WP_073122592.1, WP_073122594.1

Subsystem: Central Metabolism